Pathway: Valine, leucine and isoleucine biosynthesis - Pseudomonas kielensis
KEGG pathway pkj00290
Organism: Pseudomonas kielensis (Prokaryotes > Bacteria > other Gammaproteobacteria > Pseudomonas)
Derived from the reference map by orthology, which does not show that the pathway is active here.
Class: Metabolism > Amino acid metabolism

Valine/isoleucine biosynthesis, pyruvate => valine / 2-oxobutanoate => isoleucine (module M00019, complete in this genome)
Step 1: Pyruvate => (S)-2-Acetolactate. (S)-2-Acetolactate + CO2 <=> 2 Pyruvate (R00226, EC 2.2.1.6). Catalysed by acetolactate synthase I/II/III large subunit: Q1W70_03610, Q1W70_14435, Q1W70_16175; acetolactate synthase I/III small subunit: ilvN (Q1W70_14440).
Step 2: (S)-2-Acetolactate <=> 3-Hydroxy-3-methyl-2-oxobutanoic acid (R05071, EC 1.1.1.86). Catalysed by ketol-acid reductoisomerase: ilvC (Q1W70_14445).
Step 3: 3-Hydroxy-3-methyl-2-oxobutanoic acid <=> (R)-2,3-Dihydroxy-3-methylbutanoate. (R)-2,3-Dihydroxy-3-methylbutanoate + NADP+ <=> 3-Hydroxy-3-methyl-2-oxobutanoic acid + NADPH + H+ (R04440, EC 1.1.1.86). Catalysed by ketol-acid reductoisomerase: ilvC.
  Alternative to steps 2-3: (S)-2-Acetolactate => (R)-2,3-Dihydroxy-3-methylbutanoate. (R)-2,3-Dihydroxy-3-methylbutanoate + NADP+ <=> (S)-2-Acetolactate + NADPH + H+ (R04439, EC 1.1.1.86). Catalysed by ketol-acid reductoisomerase: ilvC.
Step 4: (R)-2,3-Dihydroxy-3-methylbutanoate => 3-Methyl-2-oxobutanoic acid. (R)-2,3-Dihydroxy-3-methylbutanoate <=> 3-Methyl-2-oxobutanoic acid + H2O (R04441, EC 4.2.1.9). Catalysed by dihydroxy-acid dehydratase: ilvD (Q1W70_11765).
Step 5: 3-Methyl-2-oxobutanoic acid => L-Valine. L-Valine + 2-Oxoglutarate <=> 3-Methyl-2-oxobutanoic acid + L-Glutamate (R01214, EC 2.6.1.42). Catalysed by branched-chain amino acid aminotransferase: Q1W70_22500.
Step 6: New starting compound: 2-Oxobutanoate => (S)-2-Aceto-2-hydroxybutanoate. Pyruvate + 2-Oxobutanoate <=> (S)-2-Aceto-2-hydroxybutanoate + CO2 (R08648, EC 2.2.1.6). Catalysed by acetolactate synthase I/II/III large subunit: Q1W70_03610, Q1W70_14435, Q1W70_16175; acetolactate synthase I/III small subunit: ilvN.
Step 7: (S)-2-Aceto-2-hydroxybutanoate <=> (R)-3-Hydroxy-3-methyl-2-oxopentanoate (R05069, EC 1.1.1.86). Catalysed by ketol-acid reductoisomerase: ilvC.
Step 8: (R)-3-Hydroxy-3-methyl-2-oxopentanoate <=> (R)-2,3-Dihydroxy-3-methylpentanoate. (R)-2,3-Dihydroxy-3-methylpentanoate + NADP+ <=> (R)-3-Hydroxy-3-methyl-2-oxopentanoate + NADPH + H+ (R05068, EC 1.1.1.86). Catalysed by ketol-acid reductoisomerase: ilvC.
Step 9: (R)-2,3-Dihydroxy-3-methylpentanoate => (S)-3-Methyl-2-oxopentanoic acid. (R)-2,3-Dihydroxy-3-methylpentanoate <=> (S)-3-Methyl-2-oxopentanoic acid + H2O (R05070, EC 4.2.1.9). Catalysed by dihydroxy-acid dehydratase: ilvD.
Step 10: (S)-3-Methyl-2-oxopentanoic acid => L-Isoleucine. L-Isoleucine + 2-Oxoglutarate <=> (S)-3-Methyl-2-oxopentanoic acid + L-Glutamate (R02199, EC 2.6.1.42). Catalysed by branched-chain amino acid aminotransferase: Q1W70_22500.

Leucine biosynthesis, 2-oxoisovalerate => 2-oxoisocaproate (module M00432, complete in this genome)
Step 1: 3-Methyl-2-oxobutanoic acid + Acetyl-CoA => alpha-Isopropylmalate. alpha-Isopropylmalate + CoA <=> Acetyl-CoA + 3-Methyl-2-oxobutanoic acid + H2O (R01213, EC 2.3.3.13). Catalysed by 2-isopropylmalate synthase: leuA (Q1W70_15635).
Step 2: alpha-Isopropylmalate <=> (2R,3S)-3-Isopropylmalate. alpha-Isopropylmalate <=> 2-Isopropylmaleate + H2O (R03968, EC 4.2.1.33). Catalysed by 3-isopropylmalate/(R)-2-methylmalate dehydratase large subunit: leuC (Q1W70_20200); 3-isopropylmalate/(R)-2-methylmalate dehydratase small subunit: leuD (Q1W70_20205). Then: (2R,3S)-3-Isopropylmalate <=> 2-Isopropylmaleate + H2O (R04001, EC 4.2.1.33). Catalysed by 3-isopropylmalate/(R)-2-methylmalate dehydratase large subunit: leuC; 3-isopropylmalate/(R)-2-methylmalate dehydratase small subunit: leuD.
Step 3: (2R,3S)-3-Isopropylmalate => 4-Methyl-2-oxopentanoate. (2R,3S)-3-Isopropylmalate + NAD+ <=> (2S)-2-Isopropyl-3-oxosuccinate + NADH + H+ (R04426, EC 1.1.1.85). Catalysed by 3-isopropylmalate dehydrogenase: leuB (Q1W70_20215). Then: 4-Methyl-2-oxopentanoate + CO2 <=> (2S)-2-Isopropyl-3-oxosuccinate (R01652). Non-enzymatic.

Isoleucine biosynthesis, pyruvate => 2-oxobutanoate (module M00535, partly present)
Step 1: Pyruvate => (R)-2-Methylmalate. Reaction R07399. No gene is listed for this step.
Step 2: (R)-2-Methylmalate => 2-Methylmaleate. (R)-2-Methylmalate <=> 2-Methylmaleate + H2O (R03896, EC 4.2.1.35). Catalysed by 3-isopropylmalate/(R)-2-methylmalate dehydratase large subunit: leuC; 3-isopropylmalate/(R)-2-methylmalate dehydratase small subunit: leuD.
Step 3: 2-Methylmaleate => D-erythro-3-Methylmalate. 2-Methylmaleate + H2O <=> D-erythro-3-Methylmalate (R03898, EC 4.2.1.35). Catalysed by 3-isopropylmalate/(R)-2-methylmalate dehydratase large subunit: leuC; 3-isopropylmalate/(R)-2-methylmalate dehydratase small subunit: leuD.
Step 4: D-erythro-3-Methylmalate => 2-Oxobutanoate. 2-Oxobutanoate + CO2 + NADH + H+ <=> D-erythro-3-Methylmalate + NAD+ (R00994, EC 1.1.1.85). Catalysed by 3-isopropylmalate dehydrogenase: leuB.

Further reactions
  L-Threonine => 2-Oxobutanoate. L-Threonine <=> 2-Oxobutanoate + Ammonia (R00996, EC 4.3.1.19). Catalysed by threonine dehydratase: ilvA (Q1W70_11655).
  3-Methyl-2-oxobutanoic acid <=> L-Valine. L-Valine + Pyruvate <=> 3-Methyl-2-oxobutanoic acid + L-Alanine (R01215, EC 2.6.1.66). Catalysed by alanine-synthesizing transaminase: Q1W70_18290.
  3-Methyl-2-oxobutanoic acid => L-Valine. L-Valine + H2O + NAD+ <=> 3-Methyl-2-oxobutanoic acid + Ammonia + NADH + H+ (R01434, EC 1.4.1.9). Catalysed by leucine dehydrogenase: Q1W70_05665.
  (S)-3-Methyl-2-oxopentanoic acid => L-Isoleucine. L-Isoleucine + NAD+ + H2O <=> (S)-3-Methyl-2-oxopentanoic acid + Ammonia + NADH + H+ (R02196, EC 1.4.1.9). Catalysed by leucine dehydrogenase: Q1W70_05665.
  L-Leucine <=> 4-Methyl-2-oxopentanoate. L-Leucine + H2O + NAD+ <=> 4-Methyl-2-oxopentanoate + Ammonia + NADH + H+ (R01088, EC 1.4.1.9). Catalysed by leucine dehydrogenase: Q1W70_05665.
  L-Leucine <=> 4-Methyl-2-oxopentanoate. L-Leucine + 2-Oxoglutarate <=> 4-Methyl-2-oxopentanoate + L-Glutamate (R01090, EC 2.6.1.42). Catalysed by branched-chain amino acid aminotransferase: Q1W70_22500.

Modules complete in this genome
  Valine/isoleucine biosynthesis, pyruvate => valine / 2-oxobutanoate => isoleucine (M00019)
  Isoleucine biosynthesis, threonine => 2-oxobutanoate => isoleucine (M00570)
  Leucine biosynthesis, 2-oxoisovalerate => 2-oxoisocaproate (M00432)
